4-aminobutanoate degradation in Elaeophora elaphi

Class: Amino-acid degradation. Proteins placed by automatic annotation (unreviewed entries).

Member: succinate-semialdehyde dehydrogenase (NAD(+)) (EC 1.2.1.24); succinate-semialdehyde dehydrogenase [NAD(P)(+)] (EC 1.2.1.16). Genes: A0A0R3RJ62
  succinate semialdehyde + NAD(+) + H2O = succinate + NADH + 2 H(+) [RHEA:13217]
